A KEGG organism pathway
Organism: Sarcophilus harrisii (Tasmanian devil) (Eukaryotes > Animals > Mammals > other Metatheria)
The steps and any description are KEGG's general ones. This genome's genes are matched to them by orthology.

Interactions and regulation (reference wiring, genes placed by orthology):
  ATM phosphorylates BRCA1.
  BRCA1 binds BRIP1, BARD1, RBBP8, PALB2 and ABRAXAS1/100924963 [FAM175A]/100930140 [FAM175A].
  BRCA1 is linked to BRCA2 and SEM1 (relation type not given).
  RBBP8 binds MRE11.
  BRIP1 binds 100913881 [TOPBP1]/100914323 [TOPBP1].
  BRCA2 binds SEM1.
  PALB2 binds BRCA2.
  RAD50 binds MRE11 and RBBP8.
  RAD50 is linked to NBN (relation type not given).
  BABAM1 binds BABAM2, BRCC3/100927276 [BRCC3] and ABRAXAS1/100924963 [FAM175A]/100930140 [FAM175A].
  BABAM1 is linked to UIMC1 (relation type not given).
  SYCP3 inhibits BRCA2.

Genes:
  SSBP1 (100931778): single-stranded DNA-binding protein, mitochondrial [K03111]
  RAD50 (100934305): DNA repair protein RAD50 [K10866; EC 3.6.-.-]
  MRE11 (100922808): double-strand break repair protein MRE11 [K10865]
  NBN (100915097): nibrin isoform X1 [K10867]
  ATM (100925167): serine-protein kinase ATM isoform X1 [K04728; EC 2.7.11.1]
  BRCA1 (100914310): breast cancer type 1 susceptibility protein isoform X1 [K10605; EC 2.3.2.27]
  BARD1 (100929064): BRCA1-associated RING domain protein 1 isoform X1 [K10683]
  RBBP8 (100933107): DNA endonuclease RBBP8 [K20773; EC 3.1.-.-]
  BRIP1 (111720469): Fanconi anemia group J protein isoform X1 [K15362; EC 5.6.2.3]
  100913881: DNA topoisomerase 2-binding protein 1 isoform X1 [K10728]
  100914323: DNA topoisomerase 2-binding protein 1-like [K10728]
  100924963: BRCA1-A complex subunit Abraxas 1-like [K20774]
  ABRAXAS1 (100929517): BRCA1-A complex subunit Abraxas 1 isoform X1 [K20774]
  100930140: LOW QUALITY PROTEIN: BRCA1-A complex subunit Abraxas 1-like [K20774]
  UIMC1 (100919558): BRCA1-A complex subunit RAP80 isoform X1 [K20775]
  BABAM1 (100922800): BRISC and BRCA1-A complex member 1 [K20776]
  BABAM2 (100932958): BRISC and BRCA1-A complex member 2 isoform X1 [K12173]
  BRCC3 (100917032): lys-63-specific deubiquitinase BRCC36 isoform X1 [K11864; EC 3.4.19.-]
  100927276: lys-63-specific deubiquitinase BRCC36 [K11864; EC 3.4.19.-]
  PALB2 (100929983): partner and localizer of BRCA2 isoform X1 [K10897]
  BRCA2 (100915673): breast cancer type 2 susceptibility protein [K08775]
  SEM1 (100919883): 26S proteasome complex subunit SEM1 [K10881]
  SYCP3 (100916044): synaptonemal complex protein 3 isoform X1 [K19528]
  RPA1 (100928826): replication protein A 70 kDa DNA-binding subunit [K07466]
  RPA2 (100926823): replication protein A 32 kDa subunit [K10739]
  RPA3 (100933165): replication protein A 14 kDa subunit [K10740]
  RAD51 (100931619): DNA repair protein RAD51 homolog 1 [K04482]
  RAD52 (100922747): DNA repair protein RAD52 homolog [K10873]
  RAD51B (100918433): DNA repair protein RAD51 homolog 2 [K10869]
  RAD51C (105750362): DNA repair protein RAD51 homolog 3 isoform X2 [K10870]
  RAD51D (100917344): DNA repair protein RAD51 homolog 4 isoform X1 [K10871]
  XRCC2 (100918226): DNA repair protein XRCC2 [K10879]
  XRCC3 (100924083): DNA repair protein XRCC3 [K10880]
  RAD54L (100933333): DNA repair and recombination protein RAD54-like isoform X1 [K10875; EC 5.6.2.-]
  RAD54B (100926540): DNA repair and recombination protein RAD54B isoform X1 [K10877; EC 5.6.2.-]
  POLD1 (100929827): DNA polymerase delta catalytic subunit [K02327; EC 2.7.7.7]
  POLD2 (100917640): DNA polymerase delta subunit 2 [K02328]
  POLD3 (100917934): DNA polymerase delta subunit 3 isoform X1 [K03504]
  POLD4 (100914079): DNA polymerase delta subunit 4 [K03505]
  BLM (100926781): Bloom syndrome protein [K10901; EC 5.6.2.4]
  TOP3A (100920015): DNA topoisomerase 3-alpha [K03165; EC 5.6.2.1]
  TOP3B (100933122): DNA topoisomerase 3-beta-1 [K03165; EC 5.6.2.1]
  MUS81 (100923549): crossover junction endonuclease MUS81 [K08991; EC 3.1.22.-]
  EME1 (100934442): crossover junction endonuclease EME1 [K10882; EC 3.1.22.-]

The pathway described above: Homologous recombination - Sarcophilus harrisii (Tasmanian devil)
KEGG pathway shr03440
Class: Genetic Information Processing > Replication and repair
